Organism: Azotobacter chroococcum NCIMB 8003. Proteins placed by automatic annotation (unreviewed entries).

Member: S-methyl-5'-thioinosine phosphorylase (EC 2.4.2.44). Genes: Achr_28290 (A0A0C4WNV3)
  S-methyl-5'-thioinosine + phosphate = 5-(methylsulfanyl)-alpha-D-ribose 1-phosphate + hypoxanthine [RHEA:30643]

Pathway: purine nucleoside salvage (purine metabolism) in Azotobacter chroococcum NCIMB 8003.
